UMP biosynthesis via salvage pathway in Rhizophagus irregularis

Class: Pyrimidine metabolism. Proteins placed by automatic annotation (unreviewed entries).

Other members. Genes: RhiirA4_435239 (A0A2I1GQZ6), RhiirA4_338311 (A0A2N0Q474)
